AMP biosynthesis via salvage pathway in Marnyiella aurantia

Class: Purine metabolism. Proteins placed by automatic annotation (unreviewed entries).

Sub-pathway: AMP from ADP
Step 1 of 1: adenylate kinase (EC 2.7.4.3). Genes: adk (H2507_10715, A0A7D7QX53)
  AMP + ATP = 2 ADP [RHEA:12973]

Sub-pathway: AMP from adenine
Step 1 of 1: adenine phosphoribosyltransferase (EC 2.4.2.7). Genes: apt (H2507_07465, A0A7D7LNH0)
  AMP + diphosphate = 5-phospho-alpha-D-ribose 1-diphosphate + adenine [RHEA:16609]
